Protein lipoylation via endogenous pathway in Inhella crocodyli

Class: Protein modification. Proteins placed by automatic annotation (unreviewed entries).

Sub-pathway: protein N(6)-(lipoyl)lysine from octanoyl-[acyl-carrier-protein]
Step 1 of 2: lipoyl(octanoyl) transferase (EC 2.3.1.181). Genes: lipB (EOD73_10780, A0A437LGU7)
  octanoyl-[ACP] + L-lysyl-[protein] = N(6)-octanoyl-L-lysyl-[protein] + holo-[ACP] + H(+) [RHEA:17665]
Step 2 of 2: lipoyl synthase (EC 2.8.1.8). Genes: lipA (EOD73_10775, A0A3S2VE42)
  [[Fe-S] cluster scaffold protein carrying a second [4Fe-4S](2+) cluster] + N(6)-octanoyl-L-lysyl-[protein] + 2 oxidized [2Fe-2S]-[ferredoxin] + 2 S-adenosyl-L-methionine + 4 H(+) = [[Fe-S] cluster scaffold protein] + N(6)-[(R)-dihydrolipoyl]-L-lysyl-[protein] + 4 Fe(3+) + 2 hydrogen sulfide + 2 5'-deoxyadenosine + 2 L-methionine + 2 reduced [2Fe-2S]-[ferredoxin] [RHEA:16585]
